Organism: Candidatus Tenderia electrophaga, genome GCA_001447805.1 (Gammaproteobacteria); 31 of 33 orthologous groups of one pathway present.

- RplA, Ribosomal protein L1 (COG0081): Tel_03995 (ALP52367.1, 231 aa)
- RplB, Ribosomal protein L2 (COG0090): Tel_04065 (ALP52381.1, 274 aa)
- RplC, Ribosomal protein L3 (COG0087): Tel_04050 (ALP52378.1, 214 aa)
- RplD, Ribosomal protein L4 (COG0088): Tel_04055 (ALP52379.1, 207 aa)
- RplE, Ribosomal protein L5 (COG0094): Tel_04105 (ALP52389.1, 179 aa)
- RplF, Ribosomal protein L6P/L9E (COG0097): Tel_04120 (ALP52392.1, 178 aa)
- RplI, Ribosomal protein L9 (COG0359): Tel_07340 (ALP52984.1, 150 aa)
- RplJ, Ribosomal protein L10 (COG0244): Tel_04000 (ALP52368.1, 176 aa)
- RplK, Ribosomal protein L11 (COG0080): Tel_03990 (ALP52366.1, 143 aa)
- RplL, Ribosomal protein L7/L12 (COG0222): Tel_04005 (ALP52369.1, 127 aa)
- RplM, Ribosomal protein L13 (COG0102): Tel_16480 (ALP54619.1, 142 aa)
- RplN, Ribosomal protein L14 (COG0093): Tel_04095 (ALP52387.1, 122 aa)
- RplO, Ribosomal protein L15 (COG0200): Tel_04135 (ALP54732.1, 144 aa)
- RplP, Ribosomal protein L16/L10AE (COG0197): Tel_04080 (ALP52384.1, 137 aa)
- RplQ, Ribosomal protein L17 (COG0203): Tel_04165 (ALP52400.1, 125 aa)
- RplR, Ribosomal protein L18 (COG0256): Tel_04125 (ALP52393.1, 119 aa)
- RplS, Ribosomal protein L19 (COG0335): Tel_05360 (ALP52620.1, 114 aa)
- RplT, Ribosomal protein L20 (COG0292): Tel_07740 (ALP53055.1, 117 aa)
- RplU, Ribosomal protein L21 (COG0261): Tel_00780 (ALP51788.1, 103 aa)
- RplV, Ribosomal protein L22 (COG0091): Tel_04070 (ALP52382.1, 110 aa)
- RplW, Ribosomal protein L23 (COG0089): Tel_04060 (ALP52380.1, 98 aa)
- RplX, Ribosomal protein L24 (COG0198): Tel_04100 (ALP52388.1, 105 aa)
- RplY, Ribosomal protein L25 (general stress protein Ctc) (COG1825): Tel_15205 (ALP54385.1, 215 aa)
- RpmA, Ribosomal protein L27 (COG0211): Tel_00785 (ALP51789.1, 85 aa)
- RpmB, Ribosomal protein L28 (COG0227): Tel_03830 (ALP52343.1, 78 aa)
- RpmC, Ribosomal protein L29 (COG0255): Tel_04085 (ALP52385.1, 63 aa)
- RpmE, Ribosomal protein L31 (COG0254): Tel_14220 (ALP54200.1, 69 aa)
- RpmF, Ribosomal protein L32 (COG0333): Tel_09485 (ALP53365.1, 59 aa)
- RpmG, Ribosomal protein L33 (COG0267): Tel_03825 (ALP52342.1, 55 aa)
- RpmH, Ribosomal protein L34 (COG0230): Tel_14405 (ALP54236.1, 44 aa)
- RpmI, Ribosomal protein L35 (COG0291): Tel_07735 (ALP53054.1, 65 aa)
Not found in this genome: RpmD (COG1841), RpmJ (COG0257)

Pathway or system: Ribosome 50S subunit.
